Glycine, serine and threonine metabolism - Gluconobacter albidus
KEGG pathway gal00260
Organism: Gluconobacter albidus (Prokaryotes > Bacteria > Alphaproteobacteria > Gluconobacter)
Projected from a reference pathway through KEGG orthologs, so not all of it need apply to this organism.
Class: Metabolism > Amino acid metabolism

Serine is derived from 3-phospho-D-glycerate, an intermediate of glycolysis, and glycine is derived from serine. Threonine is an essential amino acid, which animals cannot synthesize. In bacteria and plants, threonine is derived from aspartate.

## Threonine biosynthesis, aspartate => homoserine => threonine (module M00018, complete in this genome)
1) L-Aspartate => 4-Phospho-L-aspartate. ATP + L-Aspartate <=> ADP + 4-Phospho-L-aspartate (R00480, EC 2.7.2.4). Catalysed by aspartate kinase: A0U94_07180.
2) 4-Phospho-L-aspartate => L-Aspartate 4-semialdehyde. L-Aspartate 4-semialdehyde + Orthophosphate + NADP+ <=> 4-Phospho-L-aspartate + NADPH + H+ (R02291, EC 1.2.1.11). Catalysed by aspartate-semialdehyde dehydrogenase: A0U94_11865.
3) L-Aspartate 4-semialdehyde <=> L-Homoserine. L-Homoserine + NAD+ <=> L-Aspartate 4-semialdehyde + NADH + H+ (R01773, EC 1.1.1.3). Catalysed by homoserine dehydrogenase: A0U94_01745. Alternatively: L-Homoserine + NADP+ <=> L-Aspartate 4-semialdehyde + NADPH + H+ (R01775, EC 1.1.1.3). Catalysed by homoserine dehydrogenase: A0U94_01745.
4) L-Homoserine => O-Phospho-L-homoserine. ATP + L-Homoserine <=> ADP + O-Phospho-L-homoserine (R01771, EC 2.7.1.39). Catalysed by homoserine kinase type II: A0U94_07895.
5) O-Phospho-L-homoserine => L-Threonine. O-Phospho-L-homoserine + H2O <=> L-Threonine + Orthophosphate (R01466, EC 4.2.3.1). Catalysed by threonine synthase: A0U94_03465.

## Serine biosynthesis, glycerate-3P => serine (module M00020, complete in this genome)
1) 3-Phospho-D-glycerate <=> 3-Phosphonooxypyruvate. 3-Phospho-D-glycerate + NAD+ <=> 3-Phosphonooxypyruvate + NADH + H+ (R01513, EC 1.1.1.95). Catalysed by D-3-phosphoglycerate dehydrogenase / 2-oxoglutarate reductase: A0U94_00560, A0U94_07320.
2) 3-Phosphonooxypyruvate <=> O-Phospho-L-serine. O-Phospho-L-serine + 2-Oxoglutarate <=> 3-Phosphonooxypyruvate + L-Glutamate (R04173, EC 2.6.1.52). Catalysed by phosphoserine aminotransferase: A0U94_10490.
3) O-Phospho-L-serine => L-Serine. O-Phospho-L-serine + H2O <=> L-Serine + Orthophosphate (R00582, EC 3.1.3.3). Catalysed by phosphoserine phosphatase: A0U94_13065.

## Glycine cleavage system (module M00621, complete in this genome)
1) Glycine + Lipoylprotein <=> [Protein]-S8-aminomethyldihydrolipoyllysine + CO2 (R03425, EC 1.4.4.2). Catalysed by glycine cleavage system P protein (glycine dehydrogenase): A0U94_13125.
2) [Protein]-S8-aminomethyldihydrolipoyllysine + Tetrahydrofolate <=> Dihydrolipoylprotein + 5,10-Methylenetetrahydrofolate + Ammonia (R04125, EC 2.1.2.10). Catalysed by glycine cleavage system T protein (aminomethyltransferase): gcvT (A0U94_13115).
3) Dihydrolipoylprotein => Lipoylprotein. Dihydrolipoylprotein + NAD+ <=> Lipoylprotein + NADH + H+ (R03815, EC 1.8.1.4). Catalysed by dihydrolipoyl dehydrogenase: A0U94_06340.
4) From the substrate of step 2: Glycine + Tetrahydrofolate => Ammonia + 5,10-Methylenetetrahydrofolate. Glycine + Tetrahydrofolate + NAD+ <=> 5,10-Methylenetetrahydrofolate + Ammonia + CO2 + NADH + H+ (R01221, EC 1.4.1.27). Catalysed by glycine cleavage system P protein (glycine dehydrogenase): A0U94_13125; dihydrolipoyl dehydrogenase: A0U94_06340; glycine cleavage system T protein (aminomethyltransferase): gcvT; glycine cleavage system H protein: A0U94_13120.

## Further reactions
  Glycine <=> L-Serine. 5,10-Methylenetetrahydrofolate + Glycine + H2O <=> Tetrahydrofolate + L-Serine (R00945, EC 2.1.2.1). Catalysed by glycine hydroxymethyltransferase: glyA (A0U94_06435).
  L-Serine => Pyruvate. L-Serine <=> Pyruvate + Ammonia (R00220, EC 4.3.1.17, 4.3.1.19). Catalysed by L-serine dehydratase: A0U94_11460; threonine dehydratase: A0U94_08675, A0U94_00515.
  L-Threonine <=> Glycine. L-Threonine <=> Glycine + Acetaldehyde (R00751, EC 4.1.2.48). Catalysed by threonine aldolase: A0U94_11455.
  Glycine => Glyoxylate. Glycine + H2O + Oxygen <=> Glyoxylate + Ammonia + Hydrogen peroxide (R00366, EC 1.4.3.3). Catalysed by D-amino-acid oxidase: A0U94_01570.
  Glycine => 5-Aminolevulinate. Succinyl-CoA + Glycine <=> 5-Aminolevulinate + CoA + CO2 (R00830, EC 2.3.1.37). Catalysed by 5-aminolevulinate synthase: A0U94_02270.
  Glycine <=> L-Allothreonine. L-Allothreonine <=> Glycine + Acetaldehyde (R06171, EC 4.1.2.48). Catalysed by threonine aldolase: A0U94_11455.
  L-Allothreonine => L-2-Amino-3-oxobutanoic acid. L-Allothreonine + NADP+ <=> L-2-Amino-3-oxobutanoic acid + NADPH + H+ (R10851, EC 1.1.1.381). Catalysed by 3-hydroxy acid dehydrogenase / malonic semialdehyde reductase: A0U94_10430.
  L-Threonine => 2-Oxobutanoate. L-Threonine <=> 2-Oxobutanoate + Ammonia (R00996, EC 4.3.1.19). Catalysed by threonine dehydratase: A0U94_08675, A0U94_00515.
  L-Serine => Phosphatidylserine. CDP-diacylglycerol + L-Serine <=> CMP + Phosphatidylserine (R01800, EC 2.7.8.8). Catalysed by CDP-diacylglycerol---serine O-phosphatidyltransferase: A0U94_08495.
  L-Serine => L-Tryptophan. L-Serine + Indoleglycerol phosphate <=> L-Tryptophan + D-Glyceraldehyde 3-phosphate + H2O (R02722, EC 4.2.1.20). Catalysed by tryptophan synthase alpha chain: trpA (A0U94_13555); tryptophan synthase beta chain: A0U94_13550.
  D-Glycerate <=> Hydroxypyruvate. D-Glycerate + NAD+ <=> Hydroxypyruvate + NADH + H+ (R01388, EC 1.1.1.81). Catalysed by glyoxylate/hydroxypyruvate reductase: A0U94_00430, A0U94_14045.
  D-Glycerate <=> Hydroxypyruvate. D-Glycerate + NADP+ <=> Hydroxypyruvate + NADPH + H+ (R01392, EC 1.1.1.79, 1.1.1.81). Catalysed by glyoxylate/hydroxypyruvate reductase: A0U94_00430, A0U94_14045.
  D-Glycerate => 2-Phospho-D-glycerate. D-Glycerate + ATP <=> 2-Phospho-D-glycerate + ADP (R08572, EC 2.7.1.165). Catalysed by glycerate 2-kinase: A0U94_04895.
  2-Phospho-D-glycerate <=> 3-Phospho-D-glycerate (R01518, EC 5.4.2.12). Catalysed by 2,3-bisphosphoglycerate-independent phosphoglycerate mutase: A0U94_08700.

## Modules complete in this genome
  Serine biosynthesis, glycerate-3P => serine (M00020)
  Threonine biosynthesis, aspartate => homoserine => threonine (M00018)
  Glycine cleavage system (M00621)
